A KEGG organism pathway
Organism: Nonomuraea fuscirosea (Prokaryotes > Bacteria > Actinomycetota > Nonomuraea)
The steps and any description are KEGG's general ones. This genome's genes are matched to them by orthology.

Reaction sequence 1:
1. L-Glutamate => N-Acetyl-L-glutamate. Acetyl-CoA + L-Glutamate <=> CoA + N-Acetyl-L-glutamate (R00259, EC 2.3.1.1). Catalysed by amino-acid N-acetyltransferase: OIE67_46015; glutamate N-acetyltransferase / amino-acid N-acetyltransferase: argJ (OIE67_12115).
2. N-Acetyl-L-glutamate => N-Acetyl-L-glutamate 5-phosphate. ATP + N-Acetyl-L-glutamate <=> ADP + N-Acetyl-L-glutamate 5-phosphate (R02649, EC 2.7.2.8). Catalysed by acetylglutamate kinase: argB (OIE67_12120).
3. N-Acetyl-L-glutamate 5-phosphate => N-Acetyl-L-glutamate 5-semialdehyde. N-Acetyl-L-glutamate 5-semialdehyde + Orthophosphate + NADP+ <=> N-Acetyl-L-glutamate 5-phosphate + NADPH + H+ (R03443, EC 1.2.1.38). Catalysed by N-acetyl-gamma-glutamyl-phosphate reductase: argC (OIE67_12110).
4. N-Acetyl-L-glutamate 5-semialdehyde => N-Acetylornithine. N-Acetylornithine + 2-Oxoglutarate <=> N-Acetyl-L-glutamate 5-semialdehyde + L-Glutamate (R02283, EC 2.6.1.11). Catalysed by acetylornithine/N-succinyldiaminopimelate aminotransferase: OIE67_12125.
5. N-Acetylornithine => L-Ornithine. N-Acetylornithine + H2O <=> Acetate + L-Ornithine (R00669, EC 3.5.1.16). Catalysed by acetylornithine deacetylase: OIE67_29755, OIE67_49850. Alternatively: N-Acetylornithine + L-Glutamate <=> L-Ornithine + N-Acetyl-L-glutamate (R02282, EC 2.3.1.35). Catalysed by glutamate N-acetyltransferase / amino-acid N-acetyltransferase: argJ.

Reaction sequence 2:
1. Ammonia => L-Glutamine. ATP + L-Glutamate + Ammonia <=> ADP + Orthophosphate + L-Glutamine (R00253, EC 6.3.1.2). Catalysed by glutamine synthetase: OIE67_08695, OIE67_27970, glnA (OIE67_29230), OIE67_29330, OIE67_31960, OIE67_37420.
2. L-Glutamine => Carbamoyl phosphate. 2 ATP + L-Glutamine + HCO3- + H2O <=> 2 ADP + Orthophosphate + L-Glutamate + Carbamoyl phosphate (R00575, EC 6.3.5.5). Catalysed by carbamoyl-phosphate synthase large subunit: carB (OIE67_28465); carbamoyl-phosphate synthase small subunit: carA (OIE67_28470).
3. Carbamoyl phosphate => L-Citrulline. Carbamoyl phosphate + L-Ornithine <=> Orthophosphate + L-Citrulline (R01398, EC 2.1.3.3). Catalysed by ornithine carbamoyltransferase: argF (OIE67_12130), argF (OIE67_28495).
4. L-Citrulline => N-(L-Arginino)succinate. ATP + L-Citrulline + L-Aspartate <=> AMP + Diphosphate + N-(L-Arginino)succinate (R01954, EC 6.3.4.5). Catalysed by argininosuccinate synthase: argG (OIE67_10430), OIE67_12140.
5. N-(L-Arginino)succinate => L-Arginine. N-(L-Arginino)succinate <=> Fumarate + L-Arginine (R01086, EC 4.3.2.1). Catalysed by argininosuccinate lyase: argH (OIE67_12145), argH (OIE67_20995).
6. L-Arginine => CO2 + Ammonia. L-Arginine + 2 H2O <=> L-Ornithine + CO2 + 2 Ammonia (R13308, EC 3.5.3.27). Catalysed by arginine dihydrolase: OIE67_34615.

Further reactions:
* N-Acetyl-L-citrulline => L-Citrulline. N-Acetyl-L-citrulline + H2O <=> Acetate + L-Citrulline (R09107, EC 3.5.1.16). Catalysed by acetylornithine deacetylase: OIE67_29755, OIE67_49850.
* L-Arginine => L-Ornithine + Urea. L-Arginine + H2O <=> L-Ornithine + Urea (R00551, EC 3.5.3.1). Catalysed by arginase: OIE67_04690, OIE67_05115, OIE67_38480.
* L-Glutamate <=> Ammonia. L-Glutamate + NAD+ + H2O <=> 2-Oxoglutarate + Ammonia + NADH + H+ (R00243, EC 1.4.1.2, 1.4.1.3). Catalysed by glutamate dehydrogenase (NAD(P)+): OIE67_14210, OIE67_34635; glutamate dehydrogenase: OIE67_40035.
* Ammonia <=> Carbamoyl phosphate. ATP + Ammonia + HCO3- <=> ADP + Carbamoyl phosphate + H2O (R00150, EC 2.7.2.2). Catalysed by carbamate kinase: arcC (OIE67_28500).
* L-Glutamate <=> Ammonia. L-Glutamate + NADP+ + H2O <=> 2-Oxoglutarate + Ammonia + NADPH + H+ (R00248, EC 1.4.1.3, 1.4.1.4). Catalysed by glutamate dehydrogenase (NAD(P)+): OIE67_14210, OIE67_34635; glutamate dehydrogenase (NADP+): gdhA (OIE67_04270).
* L-Arginine <=> L-Citrulline. L-Arginine + H2O <=> L-Citrulline + Ammonia (R00552, EC 3.5.3.6). Catalysed by arginine deiminase: OIE67_28490.
* L-Arginine <=> L-Citrulline. 2 L-Arginine + 3 Reduced flavodoxin + 4 Oxygen <=> 2 L-Citrulline + 2 Nitric oxide + 3 Oxidized flavodoxin + 4 H2O (R11711, EC 1.14.14.47). Catalysed by nitric-oxide synthase, bacterial: OIE67_34210.
* L-Glutamine => Ammonia. L-Glutamine + H2O <=> L-Glutamate + Ammonia (R00256, EC 3.5.1.2, 6.3.5.5). Catalysed by carbamoyl-phosphate synthase large subunit: carB; carbamoyl-phosphate synthase small subunit: carA; phosphoribosylformylglycinamidine synthase subunit PurQ / glutaminase: purQ (OIE67_51470).
* Urea => Ammonia + HCO3-. Urea + 2 H2O <=> HCO3- + 2 Ammonia (R13420, EC 3.5.1.5). Catalysed by urease subunit alpha: OIE67_22240, OIE67_34815; urease subunit beta: OIE67_34810; urease subunit gamma: OIE67_34805; urease subunit gamma/beta: OIE67_22245.
* 2-Oxoglutarate => L-Glutamate. L-Aspartate + 2-Oxoglutarate <=> Oxaloacetate + L-Glutamate (R00355, EC 2.6.1.1). Catalysed by aspartate aminotransferase: OIE67_15330, OIE67_42385, OIE67_47130.

Compounds on the reference map, across all species:
CO2; Ammonia; L-Glutamate; 2-Oxoglutarate; L-Aspartate; L-Arginine; L-Glutamine; L-Ornithine; Urea; Fumarate; Carbamoyl phosphate; HCO3-; L-Citrulline; N-Acetylornithine; N-Acetyl-L-glutamate; Urea-1-carboxylate; N-Acetyl-L-glutamate 5-semialdehyde; N-(L-Arginino)succinate; N-Acetyl-L-glutamate 5-phosphate; N-Acetyl-L-citrulline; LysW-L-glutamate; LysW-L-glutamyl 5-phosphate; LysW-L-glutamate 5-semialdehyde; LysW-L-ornithine

The pathway described above: Arginine biosynthesis - Nonomuraea fuscirosea
KEGG pathway nfs00220
Class: Metabolism > Amino acid metabolism

Modules complete in this genome:
* Ornithine biosynthesis, glutamate => ornithine (M00028)
* Arginine biosynthesis, ornithine => arginine (M00844)
* Ornithine-ammonia cycle (M00978)

Related pathways:
* Citrate cycle (TCA cycle); Pyrimidine metabolism; Alanine, aspartate and glutamate metabolism; Arginine and proline metabolism; D-Amino acid metabolism; Nitrogen metabolism
